Organism: Blastobotrys ciferrii. Proteins placed by automatic annotation (unreviewed entries).

Sub-pathway: NAD(+) from nicotinamide D-ribonucleotide
Step 1 of 1: nicotinamide-nucleotide adenylyltransferase (EC 2.7.7.1). Genes: TRICI_006639 (A0A642UHD3)
  beta-nicotinamide D-ribonucleotide + ATP + H(+) = diphosphate + NAD(+) [RHEA:21360]

Sub-pathway: nicotinate D-ribonucleotide from nicotinate
Step 1 of 1: nicotinate phosphoribosyltransferase (EC 6.3.4.21). Genes: TRICI_001540 (A0A642V8V3)
  5-phospho-alpha-D-ribose 1-diphosphate + nicotinate + ATP + H2O = nicotinate beta-D-ribonucleotide + ADP + phosphate + diphosphate [RHEA:36163]

Sub-pathway: quinolinate from L-kynurenine
Step 1 of 3: kynurenine 3-monooxygenase (EC 1.14.13.9). Genes: BNA4 (TRICI_004091, A0A642V1H3)
  L-kynurenine + NADPH + O2 + H(+) = 3-hydroxy-L-kynurenine + NADP(+) + H2O [RHEA:20545]
Step 2 of 3: kynureninase (EC 3.7.1.3). Genes: BNA5 (TRICI_000265, A0A642VDW0)
  L-kynurenine + H2O = anthranilate + L-alanine + H(+) [RHEA:16813]
  3-hydroxy-L-kynurenine + H2O = 3-hydroxyanthranilate + L-alanine + H(+) [RHEA:25143]

Sub-pathway: nicotinate D-ribonucleotide from quinolinate
Step 1 of 1: nicotinate-nucleotide diphosphorylase (carboxylating) (EC 2.4.2.19). Genes: TRICI_002351 (A0A642VC37)
  nicotinate beta-D-ribonucleotide + CO2 + diphosphate = quinolinate + 5-phospho-alpha-D-ribose 1-diphosphate + 2 H(+) [RHEA:12733]

Sub-pathway: deamido-NAD(+) from nicotinate D-ribonucleotide
Step 1 of 1: nicotinate-nucleotide adenylyltransferase (EC 2.7.7.18); nicotinamide-nucleotide adenylyltransferase (EC 2.7.7.1). Genes: TRICI_002695 (A0A642V581)
  nicotinate beta-D-ribonucleotide + ATP + H(+) = deamido-NAD(+) + diphosphate [RHEA:22860]
  beta-nicotinamide D-ribonucleotide + ATP + H(+) = diphosphate + NAD(+) [RHEA:21360]

Sub-pathway: NAD(+) from deamido-NAD(+) (L-Gln route)
Step 1 of 1: NAD(+) synthase (glutamine-hydrolyzing) (EC 6.3.5.1). Genes: TRICI_004625 (A0A642V0B9)
  deamido-NAD(+) + L-glutamine + ATP + H2O = L-glutamate + AMP + diphosphate + NAD(+) + H(+) [RHEA:24384]

Pathway: NAD(+) biosynthesis (cofactor biosynthesis) in Blastobotrys ciferrii.
